Target: ATP23
Organism: Homo sapiens
Evidence: text mining, prediction, high-throughput screens or automatic expansion of pathway diagrams; not curated as such by hand
Identifier: Q9Y6H3
Protein name: Mitochondrial inner membrane protease ATP23 homolog

Text-mined or predicted regulation:
1. Transcription factors without a cited paper, each regulates transcription of ATP23: CEBPA, CTCF, E2F4, EGR1, ETS1, FOXA1, GATA2, GATA3, MITF, STAT1, TFAP2C [PAZAR, DoRothEA confidence D]